Fatty acid beta-oxidation in Trichogramma brassicae

Class: Lipid metabolism. Proteins placed by automatic annotation (unreviewed entries).

Member: carnitine O-palmitoyltransferase (EC 2.3.1.21). Genes: TBRA_LOCUS1340 (A0A6H5HYV7)
  (R)-carnitine + hexadecanoyl-CoA = O-hexadecanoyl-(R)-carnitine + CoA [RHEA:12661]
  4,8-dimethylnonanoyl-CoA + (R)-carnitine = O-4,8-dimethylnonanoyl-(R)-carnitine + CoA [RHEA:44860]
Member: enoyl-CoA hydratase (EC 4.2.1.17); 3-hydroxyacyl-CoA dehydrogenase (EC 1.1.1.35); long-chain-3-hydroxyacyl-CoA dehydrogenase (EC 1.1.1.211). Genes: TBRA_LOCUS5690 (A0A6H5IAU5)
  a (3S)-3-hydroxyacyl-CoA = a (2E)-enoyl-CoA + H2O [RHEA:16105]
  a (3S)-3-hydroxyacyl-CoA + NAD(+) = a 3-oxoacyl-CoA + NADH + H(+) [RHEA:22432]
  a 4-saturated-(3S)-3-hydroxyacyl-CoA = a (3E)-enoyl-CoA + H2O [RHEA:20724]
  (3S)-hydroxyhexadecanoyl-CoA + NAD(+) = 3-oxohexadecanoyl-CoA + NADH + H(+) [RHEA:31159]
  (3S)-hydroxydecanoyl-CoA + NAD(+) = 3-oxodecanoyl-CoA + NADH + H(+) [RHEA:31187]
  (3S)-hydroxyhexadecanoyl-CoA = (2E)-hexadecenoyl-CoA + H2O [RHEA:31163]
  (3S)-hydroxyoctanoyl-CoA + NAD(+) = 3-oxooctanoyl-CoA + NADH + H(+) [RHEA:31195]
  (3S)-3-hydroxydodecanoyl-CoA = (2E)-dodecenoyl-CoA + H2O [RHEA:31075]
  (3S)-hydroxytetradecanoyl-CoA + NAD(+) = 3-oxotetradecanoyl-CoA + NADH + H(+) [RHEA:31167]
  (3S)-3-hydroxydodecanoyl-CoA + NAD(+) = 3-oxododecanoyl-CoA + NADH + H(+) [RHEA:31179]
  (3S)-hydroxyoctanoyl-CoA = (2E)-octenoyl-CoA + H2O [RHEA:31199]
  1'-[1,2-di-(9Z,12Z-octadecadienoyl)-sn-glycero-3-phospho]-3'-[1-(9Z,12Z-octadecadienoyl)-sn-glycero-3-phospho]-glycerol + (9Z,12Z)-octadecadienoyl-CoA = 1',3'-bis-[1,2-di-(9Z,12Z-octadecadienoyl)-sn-glycero-3-phospho]-glycerol + CoA [RHEA:43672]
  1'-[1,2-di-(9Z,12Z-octadecadienoyl)-sn-glycero-3-phospho]-3'-[1-(9Z,12Z-octadecadienoyl)-sn-glycero-3-phospho]-glycerol + (9Z)-octadecenoyl-CoA = 1'-[1,2-di-(9Z,12Z-octadecadienoyl)-sn-glycero-3-phospho]-3'-[1-(9Z,12Z-octadecadienoyl)-2-(9Z-octadecenoyl)-sn-glycero-3-phospho]-glycerol + CoA [RHEA:43676]
  1'-[1,2-di-(9Z,12Z-octadecadienoyl)-sn-glycero-3-phospho]-3'-[1-(9Z,12Z-octadecadienoyl)-sn-glycero-3-phospho]-glycerol + hexadecanoyl-CoA = 1'-[1,2-di-(9Z,12Z-octadecadienoyl)-sn-glycero-3-phospho]-3'-[1-(9Z,12Z-octadecadienoyl)-2-hexadecanoyl-sn-glycero-3-phospho]-glycerol + CoA [RHEA:43680]
  a long-chain (3S)-3-hydroxy fatty acyl-CoA + NAD(+) = a long-chain 3-oxo-fatty acyl-CoA + NADH + H(+) [RHEA:52656]
Member. Genes: TBRA_LOCUS735 (A0A6H5HT80)
  (3E,5Z)-octadienoyl-CoA = (2E,4E)-octadienoyl-CoA [RHEA:45244]
  (3E,5Z,8Z,11Z,14Z)-eicosapentaenoyl-CoA = (2E,4E,8Z,11Z,14Z)-eicosapentaenoyl-CoA [RHEA:45224]
